GMP biosynthesis in Paenibacillus xylanilyticus

Class: Purine metabolism. Proteins placed by automatic annotation (unreviewed entries).

Sub-pathway: GMP from XMP (L-Gln route)
Step 1 of 1: GMP synthase (glutamine-hydrolyzing) (EC 6.3.5.2). Genes: guaA (HP552_10070, A0A7Y6BWT0)
  XMP + L-glutamine + ATP + H2O = GMP + L-glutamate + AMP + diphosphate + 2 H(+) [RHEA:11680]
